CTP biosynthesis via salvage pathway in Alkaliphilus pronyensis

Class: Pyrimidine metabolism. Proteins placed by automatic annotation (unreviewed entries).

Sub-pathway: CTP from cytidine
Step 1 of 3: uridine/cytidine kinase (EC 2.7.1.48). Genes: udk (F8154_03405, A0A6I0FAK4)
  cytidine + ATP = CMP + ADP + H(+) [RHEA:24674]
  uridine + ATP = UMP + ADP + H(+) [RHEA:16825]
